Protoporphyrin-IX biosynthesis in Falsiruegeria litorea R37

Class: Porphyrin-containing compound metabolism. Proteins placed by automatic annotation (unreviewed entries).

Sub-pathway: 5-aminolevulinate from glycine
Step 1 of 1: 5-aminolevulinate synthase (EC 2.3.1.37). Genes: hemA_1 (TRL7639_00676, A0A1Y5RR55), hemA_2 (TRL7639_01722, A0A1Y5SA32)
  succinyl-CoA + glycine + H(+) = 5-aminolevulinate + CO2 + CoA [RHEA:12921]

Sub-pathway: coproporphyrinogen-III from 5-aminolevulinate
Step 1 of 4: porphobilinogen synthase (EC 4.2.1.24). Genes: hemB (TRL7639_01912, A0A1Y5SE36)
  2 5-aminolevulinate = porphobilinogen + 2 H2O + H(+) [RHEA:24064]
Step 2 of 4: hydroxymethylbilane synthase (EC 2.5.1.61). Genes: hemC (TRL7639_03660, A0A1Y5TLR2)
  4 porphobilinogen + H2O = hydroxymethylbilane + 4 NH4(+) [RHEA:13185]
Step 4 of 4: uroporphyrinogen decarboxylase (EC 4.1.1.37). Genes: hemE (TRL7639_03661, A0A1Y5TPJ3)
  uroporphyrinogen III + 4 H(+) = coproporphyrinogen III + 4 CO2 [RHEA:19865]

Sub-pathway: protoporphyrinogen-IX from coproporphyrinogen-III (AdoMet route)
Step 1 of 1: coproporphyrinogen dehydrogenase (EC 1.3.98.3). Genes: hemN_1 (TRL7639_00285, A0A1Y5RGH4)
  coproporphyrinogen III + 2 S-adenosyl-L-methionine = protoporphyrinogen IX + 2 5'-deoxyadenosine + 2 L-methionine + 2 CO2 [RHEA:15425]

Sub-pathway: protoporphyrin-IX from protoporphyrinogen-IX
Step 1 of 1. Genes: TRL7639_04023 (A0A1Y5TQ67)
  protoporphyrinogen IX + 3 A = protoporphyrin IX + 3 AH2 [RHEA:62000]
